N(7)-methylguanine-tRNA biosynthesis in Aurantimonas manganoxydans SI85-9A1

Class: tRNA modification. Proteins placed by automatic annotation (unreviewed entries).

Member: tRNA (guanine(46)-N(7))-methyltransferase (EC 2.1.1.33). Genes: trmB (SI859A1_03224, Q1YFF7)
  guanosine(46) in tRNA + S-adenosyl-L-methionine = N(7)-methylguanosine(46) in tRNA + S-adenosyl-L-homocysteine [RHEA:42708]
